CTP biosynthesis via salvage pathway in Trichophyton equinum CBS 127.97

Class: Pyrimidine metabolism. Proteins placed by automatic annotation (unreviewed entries).

Sub-pathway: CTP from cytidine
Step 1 of 3: uridine/cytidine kinase (EC 2.7.1.48). Genes: TEQG_01280 (F2PK21)
  uridine + ATP = UMP + ADP + H(+) [RHEA:16825]
  cytidine + ATP = CMP + ADP + H(+) [RHEA:24674]
